Organism: Rattus norvegicus
EC: 4.4.1.16
Copies in the complex: 2

Reactions catalysed:
Selenocysteine => L-Alanine + Hydrogen selenide

Function:
Catalyzes the decomposition of L-selenocysteine to L-alanine and elemental selenium.

Enzyme or complex: Selenocysteine lyase (Scly, UniProt Q68FT9)